Pathway: beta-Alanine metabolism - Afipia carboxidovorans OM4
KEGG pathway oco00410
Organism: Afipia carboxidovorans OM4 (Prokaryotes > Bacteria > Alphaproteobacteria > Afipia)
The steps and any description are KEGG's general ones. This genome's genes are matched to them by orthology.
Class: Metabolism > Metabolism of other amino acids

[Reactions]
  Propenoyl-CoA <=> 3-Hydroxypropionyl-CoA. 3-Hydroxypropionyl-CoA <=> Propenoyl-CoA + H2O (R03045, EC 4.2.1.17). Catalysed by 3-hydroxyacyl-CoA dehydrogenase / enoyl-CoA hydratase / 3-hydroxybutyryl-CoA epimerase: fadJ (OCA4_c27440).
  3-Oxopropanoate => Acetyl-CoA. 3-Oxopropanoate + CoA + NAD+ <=> Acetyl-CoA + CO2 + NADH + H+ (R00705, EC 1.2.1.18, 1.2.1.27). Catalysed by malonate-semialdehyde dehydrogenase (acetylating) / methylmalonate-semialdehyde dehydrogenase: iolA (OCA4_c06320), mmsA (OCA4_c11920).
  3-Oxopropanoate => Acetyl-CoA. 3-Oxopropanoate + CoA + NADP+ <=> Acetyl-CoA + CO2 + NADPH + H+ (R00706, EC 1.2.1.18). Catalysed by malonate-semialdehyde dehydrogenase (acetylating) / methylmalonate-semialdehyde dehydrogenase: iolA, mmsA.
  3-Oxopropanoate <=> beta-Alanine. L-Alanine + 3-Oxopropanoate <=> Pyruvate + beta-Alanine (R00907, EC 2.6.1.18). Catalysed by beta-alanine--pyruvate transaminase: OCA4_c08860.
  beta-Alanine => Pantothenate. ATP + (R)-Pantoate + beta-Alanine <=> AMP + Diphosphate + Pantothenate (R02473, EC 6.3.2.1). Catalysed by pantoate--beta-alanine ligase: panC (OCA4_c22480).
  Malonyl-CoA => Acetyl-CoA. Malonyl-CoA <=> Acetyl-CoA + CO2 (R00233, EC 4.1.1.9). Catalysed by malonyl-CoA decarboxylase: OCA4_c00070, OCA4_c12700.
  3-Ureidopropionate <=> beta-Alanine. 3-Ureidopropionate + H2O <=> beta-Alanine + CO2 + Ammonia (R00905, EC 3.5.1.6). Catalysed by beta-ureidopropionase / N-carbamoyl-L-amino-acid hydrolase: amaB (OCA4_c13690).
  3-Aminopropanal => beta-Alanine. 3-Aminopropanal + NAD+ + H2O <=> beta-Alanine + NADH + H+ (R00904, EC 1.2.1.3). Catalysed by aldehyde dehydrogenase (NAD+): dhaS (OCA4_c28660).
  4-Aminobutyraldehyde => 4-Aminobutanoate. 4-Aminobutyraldehyde + NAD+ + H2O <=> 4-Aminobutanoate + NADH + H+ (R02549, EC 1.2.1.3). Catalysed by aldehyde dehydrogenase (NAD+): dhaS.
